Organism: Lupinus albus
Source: MapMan bin assignment (PLAZA 5.0)

4-epimerase (4):
Lalb_Chr18g0058371, Lalb_Chr20g0120291, Lalb_Chr12g0204371, Lalb_Chr15g0088991

Salvage (2):
Lalb_Chr08g0243461, Lalb_Chr22g0361171

Mutase (9):
Lalb_Chr02g0158721, Lalb_Chr03g0038341, Lalb_Chr04g0255521, Lalb_Chr06g0174831, Lalb_Chr10g0099031, Lalb_Chr12g0197311, Lalb_Chr17g0341341, Lalb_Chr19g0126791, Lalb_Chr21g0318201

MapMan bin: Carbohydrate metabolism > nucleotide sugar biosynthesis > UDP-L-arabinose biosynthesis
Identifier: 3.13.7
Parent bin: Carbohydrate metabolism > nucleotide sugar biosynthesis
Child terms with annotated genes: Carbohydrate metabolism > nucleotide sugar biosynthesis > UDP-L-arabinose biosynthesis > UDP-D-xylose 4-epimerase (4); Carbohydrate metabolism > nucleotide sugar biosynthesis > UDP-L-arabinose biosynthesis > salvage biosynthesis (2); Carbohydrate metabolism > nucleotide sugar biosynthesis > UDP-L-arabinose biosynthesis > UDP-L-arabinose mutase (9)
